Pathway: ABC transporters - Methanococcus voltae
KEGG pathway mvo02010
Organism: Methanococcus voltae (Prokaryotes > Archaea > Methanobacteriota > Methanococcus)
Projected from a reference pathway through KEGG orthologs, so not all of it need apply to this organism.
Class: Environmental Information Processing > Membrane transport

## Interactions and regulation (reference wiring, genes placed by orthology)
* Key: -> activation, -| inhibition, => induced expression, =| repressed expression, --- binding, -+- dissociation, ..> indirect effect, -/- lost interaction, ... state change.
* Orthophosphate is linked to the complex of Mvol_0591 [pstB] + Mvol_0592 [pstA] + Mvol_0593 [pstC] + Mvol_0594 [pstS] (relation type not given)
* Molybdate/Tungstate is linked to the complex of Mvol_1183 [wtpC] + Mvol_1184 [wtpB] + Mvol_1308 [wtpA] (relation type not given)
* Alkanesulfonate is linked to the complex of Mvol_0384 [ssuB] + Mvol_0383 [ssuC] + Mvol_0814 [ssuA] (relation type not given)
* Molybdate is linked to the complex of Mvol_0746 [modC] + Mvol_0748 [modB] + Mvol_0800 [modA]/Mvol_0749 [modA] (relation type not given)
* Betaine/Choline/L-Proline is linked to the complex of Mvol_0025 [proV]/Mvol_0085 [proV] + Mvol_0024 [proW]/Mvol_0084 [proW] + Mvol_0083 [proX]/Mvol_0435 [proX]/Mvol_0023 [proX] (relation type not given)
* Cobalt ion is linked to the complex of Mvol_1620 [cbiQ]/Mvol_1012 [cbiQ] + Mvol_0128 [cbiM]/Mvol_0068 [cbiM]/Mvol_1622 [cbiM] + Mvol_1619 [cbiO] + Mvol_0127 [cbiN]/Mvol_1621 [cbiN]/Mvol_0067 [cbiN] (relation type not given)
* Nickel is linked to the complex of Mvol_1620 [cbiQ]/Mvol_1012 [cbiQ] + Mvol_0128 [cbiM]/Mvol_0068 [cbiM]/Mvol_1622 [cbiM] + Mvol_1619 [cbiO] (relation type not given)

## Genes
* Mvol_1308: extracellular solute-binding protein family 1 [K15495]
* Mvol_1184: binding-protein-dependent transport systems inner membrane component [K15496]
* Mvol_1183: ABC transporter related protein [K15497; EC 7.3.2.5, 7.3.2.6]
* Mvol_0814: ABC-type nitrate/sulfonate/bicarbonate transport system, periplasmic components [K15553]
* Mvol_0383: binding-protein-dependent transport systems inner membrane component [K15554]
* Mvol_0384: ABC transporter related protein [K15555; EC 7.6.2.14]
* Mvol_0800: ABC-type molybdate transport system periplasmic component-like protein [K02020]
* Mvol_0749: molybdenum ABC transporter, periplasmic molybdate-binding protein [K02020]
* Mvol_0748: NifC-like ABC-type porter [K02018]
* Mvol_0746: ABC transporter related protein [K02017; EC 7.3.2.5]
* Mvol_0083: Substrate-binding region of ABC-type glycine betaine transport system [K02002]
* Mvol_0435: Substrate-binding region of ABC-type glycine betaine transport system [K02002]
* Mvol_0023: Substrate-binding region of ABC-type glycine betaine transport system [K02002]
* Mvol_0024: binding-protein-dependent transport systems inner membrane component [K02001]
* Mvol_0084: binding-protein-dependent transport systems inner membrane component [K02001]
* Mvol_0025: glycine betaine/L-proline ABC transporter, ATPase subunit [K02000; EC 7.6.2.9]
* Mvol_0085: glycine betaine/L-proline ABC transporter, ATPase subunit [K02000; EC 7.6.2.9]
* Mvol_0594: phosphate binding protein [K02040]
* Mvol_0593: phosphate ABC transporter, inner membrane subunit PstC [K02037]
* Mvol_0592: phosphate ABC transporter, inner membrane subunit PstA [K02038]
* Mvol_0591: phosphate ABC transporter, ATPase subunit [K02036; EC 7.3.2.1]
* Mvol_0127: hypothetical protein [K02009]
* Mvol_1621: cobalt transport protein [K02009]
* Mvol_0067: hypothetical protein [K02009]
* Mvol_0128: cobalamin (vitamin B12) biosynthesis CbiM protein [K02007]
* Mvol_0068: cobalamin (vitamin B12) biosynthesis CbiM protein [K02007]
* Mvol_1622: cobalamin biosynthesis protein CbiM [K02007]
* Mvol_1620: cobalt ABC transporter, inner membrane subunit CbiQ [K02008]
* Mvol_1012: cobalt ABC transporter, inner membrane subunit CbiQ [K02008]
* Mvol_1619: cobalt ABC transporter, ATPase subunit [K02006]
